MapMan bin: External stimuli response > pathogen > defense mechanisms > systemic acquired resistance (SAR) > pipecolic acid metabolism > aminotransferase (ALD1)
Species: Daucus carota
Database: MapMan bin assignment (PLAZA 5.0)
Identifier: 26.9.3.1.5.1
Parent bin: External stimuli response > pathogen > defense mechanisms > systemic acquired resistance (SAR) > pipecolic acid metabolism

Genes assigned to this bin (1):
- DCAR_021843
